MapMan bin: RNA biosynthesis > RNA polymerase II-dependent transcription > transcription initiation > TFIIf basal transcription factor heterodimer > subunit beta
Species: Oryza sativa Japonica Group
Database: MapMan bin assignment (MapMan store resource 541)
Identifier: 15.3.3.4.2
Parent bin: RNA biosynthesis > RNA polymerase II-dependent transcription > transcription initiation > TFIIf basal transcription factor heterodimer

Genes assigned to this bin (2):
- LOC4339276 (uncharacterized LOC4339276)
- LOC9270266 (transcription initiation factor IIF subunit beta)
